One subsystem of EMBL GEMs Aquamicrobium aerolatum DSM 21857, a genome-scale metabolic model of Aquamicrobium aerolatum DSM 21857: 13 reactions and 16 genes.
The model file names no subsystems; reactions are grouped by the subsystem or pathway that their identifiers have in BiGG, VMH, KEGG or MetaCyc, so a group may be only a fragment of its pathway.

reaction | equation | compartment | EC | gene rule | PMID
Aspartate kinase | L-Aspartate + ATP ⇌ 4-Phospho-L-aspartate + ADP | cytosol | 2.7.2.4 | WP_091524067.1 | -
Aspartate-semialdehyde dehydrogenase | L-Aspartate 4-semialdehyde + NADP+ + Phosphate ⇌ 4-Phospho-L-aspartate + H+ + NADPH | cytosol | 1.2.1.11 | WP_091518496.1 | -
L-allo-threonine dehydrogenase | L-Allo-threonine + NADP+ ⇌ L-2-Amino-3-oxobutanoate + H+ + NADPH | cytosol | 1.1.1.381 | - | -
Homoserine dehydrogenase (NADPH) | L-Homoserine + NADP+ ⇌ L-Aspartate 4-semialdehyde + H+ + NADPH | cytosol | 1.1.1.3 | WP_091520214.1 | -
Dihydrodipicolinate synthase | L-Aspartate 4-semialdehyde + Pyruvate → 2,3-Dihydrodipicolinate + H+ + 2 H2O | cytosol | - | WP_091518318.1 or WP_091521529.1 or WP_091522800.1 or WP_091523767.1 | -
Dihydrodipicolinate reductase (NADPH) | 2,3-Dihydrodipicolinate + H+ + NADPH → NADP+ + 2,3,4,5-Tetrahydrodipicolinate | cytosol | 1.3.1.26 | WP_091521997.1 | -
Tetrahydrodipicolinate succinylase | H2O + Succinyl-CoA + 2,3,4,5-Tetrahydrodipicolinate → CoA + N-Succinyl-2-L-amino-6-oxoheptanedioate | cytosol | 2.3.1.117 | WP_091520580.1 | -
Succinyldiaminopimelate transaminase | 2-Oxoglutarate + N-Succinyl-LL-2,6-diaminoheptanedioate ⇌ L-Glutamate + N-Succinyl-2-L-amino-6-oxoheptanedioate | cytosol | 2.6.1.17 | WP_091517460.1 | -
Homoserine kinase | ATP + L-Homoserine → ADP + H+ + O-Phospho-L-homoserine | cytosol | 2.7.1.39 | WP_091517726.1 | -
Threonine synthase | H2O + O-Phospho-L-homoserine → Phosphate + L-Threonine | cytosol | 4.2.3.1 | WP_091517737.1 | -
Succinyl-diaminopimelate desuccinylase | H2O + N-Succinyl-LL-2,6-diaminoheptanedioate → LL-2,6-Diaminoheptanedioate + Succinate | cytosol | 3.5.1.18 | WP_091518383.1 or WP_091520729.1 | -
Diaminopimelate epimerase | LL-2,6-Diaminoheptanedioate ⇌ Meso-2,6-Diaminoheptanedioate | cytosol | 5.1.1.7 | WP_091518535.1 | -
Diaminopimelate decarboxylase | Meso-2,6-Diaminoheptanedioate + H+ → CO2 + L-Lysine | cytosol | 4.1.1.20 | WP_091522998.1 | -

Genes: WP_091518496.1, WP_091524067.1, WP_091522998.1, WP_091518535.1, WP_091521997.1, WP_091518318.1, WP_091521529.1, WP_091522800.1, WP_091523767.1, WP_091520214.1, WP_091517726.1, WP_091518383.1, WP_091520729.1, WP_091517460.1, WP_091520580.1, WP_091517737.1

Subsystem: Threonine and Lysine Metabolism